L-methionine biosynthesis via de novo pathway in Blastococcus haudaquaticus

Class: Amino-acid biosynthesis. Proteins placed by automatic annotation (unreviewed entries).

Sub-pathway: L-homoserine from L-aspartate
Step 1 of 3: aspartate kinase (EC 2.7.2.4). Genes: SAMN06272739_2669 (A0A286GYL4)
  L-aspartate + ATP = 4-phospho-L-aspartate + ADP [RHEA:23776]
Step 2 of 3: aspartate-semialdehyde dehydrogenase (EC 1.2.1.11). Genes: asd (SAMN06272739_2670, A0A286GYG4)
  L-aspartate 4-semialdehyde + phosphate + NADP(+) = 4-phospho-L-aspartate + NADPH + H(+) [RHEA:24284]
Step 3 of 3: homoserine dehydrogenase (EC 1.1.1.3). Genes: SAMN06272739_0253 (A0A286GCR3)
  L-homoserine + NAD(+) = L-aspartate 4-semialdehyde + NADH + H(+) [RHEA:15757]
  L-homoserine + NADP(+) = L-aspartate 4-semialdehyde + NADPH + H(+) [RHEA:15761]

Sub-pathway: L-methionine from L-homocysteine (MetH route)
Step 1 of 1: methionine synthase (EC 2.1.1.13). Genes: SAMN06272739_1514 (A0A286GQP1)
  (6S)-5-methyl-5,6,7,8-tetrahydrofolate + L-homocysteine = (6S)-5,6,7,8-tetrahydrofolate + L-methionine [RHEA:11172]

Sub-pathway: O-acetyl-L-homoserine from L-homoserine
Step 1 of 1: homoserine O-acetyltransferase (EC 2.3.1.31). Genes: metXA (SAMN06272739_1049, A0A286GHE6)
  L-homoserine + acetyl-CoA = O-acetyl-L-homoserine + CoA [RHEA:13701]
